# CADM4
Organism: Macaca mulatta

Receptors in cell-cell communication lists:
- CADM1: listed by ConnectomeDB2025; inferred from the human pair; PMID 30131958
- CADM2: listed by ConnectomeDB2025; inferred from the human pair; PMID 30131958
- CADM3: listed by ConnectomeDB2025; inferred from the human pair; PMID 30131958
- CADM4: listed by ConnectomeDB2025; inferred from the human pair; PMID 30131958